One subsystem of Minicystis-rosea (paromita98/RECONSTRUCTION-OF-GENOME-SCALE-METABOLIC-MODEL), a genome-scale metabolic model of Minicystis rosea: 21 reactions and 10 genes.

1. L-Leucine:2-oxoglutarate aminotransferase, EC 2.6.1.42
   2-Oxoglutarate + L-Leucine <=> L-Glutamate + 4MOP  (cytosol)
   KEGG R01090; MetaNetX MNXR96229

2. L-Valine:2-oxoglutarate aminotransferase, EC 2.6.1.42
   2-Oxoglutarate + L-Valine <=> L-Glutamate + 3-Methyl-2-oxobutanoate  (cytosol)
   KEGG R01214; MetaNetX MNXR96230

3. L-Isoleucine:2-oxoglutarate aminotransferase, EC 2.6.1.42
   2-Oxoglutarate + L-Isoleucine <=> L-Glutamate + 3MOP  (cytosol)
   KEGG R02199; MetaNetX MNXR96228

4. L-3-Amino-isobutanoate:2-oxoglutarate aminotransferase, EC 2.6.1.22
   2-Oxoglutarate + L-3-Amino-isobutyrate <=> L-Glutamate + 3-Oxo-2-methylpropanoate  (cytosol)

5. 2-Methyl-3-oxopropanoate:NAD+ oxidoreductase (CoA-propanoylating), EC 1.2.1.27
   NAD + CoA + 3-Oxo-2-methylpropanoate => CO2 + NADH + Propionyl-CoA  (cytosol)
   Genes: NZ_CP016211_1_14442815_14441388 or NZ_CP016211_1_15299171_15297720 or NZ_CP016211_1_3995247_3993802
   KEGG R00922; MetaNetX MNXR101662

6. 3-Hydroxy-2-methylpropanoate:NAD+ oxidoreductase, EC 1.1.1.31
   NAD + 3-Hydroxyisobutyrate <=> H+ + NADH + 3-Oxo-2-methylpropanoate  (cytosol)
   KEGG R02047; MetaNetX MNXR100634

7. 3-Oxopropanoate:NAD+ oxidoreductase (decarboxylating, CoA-acetylating), EC 1.2.1.27
   H2O + NAD + CoA + 3-Oxo-2-methylpropanoate => H+ + NADH + H2CO3 + Propionyl-CoA  (cytosol)
   Genes: NZ_CP016211_1_14442815_14441388 or NZ_CP016211_1_15299171_15297720 or NZ_CP016211_1_3995247_3993802

8. (S)-3-methyl-2-oxopentanoate:NAD+ 2-oxidoreductase (CoA-methylbutanoylating), EC 1.2.1.25
   NAD + CoA + 3MOP => CO2 + NADH + 2-Methylbutyryl-CoA  (cytosol)
   Genes: NZ_CP016211_1_259446_260399 and (NZ_CP016211_1_260773_261744 or NZ_CP016211_1_3403558_3402611)
   MetaNetX MNXR102174

9. 3-methyl-2-oxobutanoate:NAD+ oxidoreductase (CoA-mehtylpropanoylating), EC 1.2.1.25
   NAD + CoA + 3-Methyl-2-oxobutanoate => CO2 + NADH + Isobutyryl-CoA  (cytosol)
   Genes: NZ_CP016211_1_259446_260399 and (NZ_CP016211_1_260773_261744 or NZ_CP016211_1_3403558_3402611)
   KEGG R01210; MetaNetX MNXR102173

10. 4-methyl-2-oxopentanoate:NAD+ oxidoreductase (CoA-mehtylpropanoylating), EC 1.2.1.25
   NAD + CoA + 4MOP => CO2 + NADH + Isovaleryl-CoA  (cytosol)
   Genes: NZ_CP016211_1_259446_260399 and (NZ_CP016211_1_260773_261744 or NZ_CP016211_1_3403558_3402611)
   KEGG R01651; MetaNetX MNXR102172

11. (S)-3-Hydroxybutanoyl-CoA hydro-lyase, EC 4.2.1.55
   (S)-3-Hydroxybutyryl-CoA <=> H2O + Crotonyl-CoA  (cytosol)
   KEGG R03026; MetaNetX MNXR97883

12. (3R)-3-Hydroxybutanoyl-CoA hydro-lyase, EC 4.2.1.55
   (R)-3-Hydroxybutanoyl-CoA <=> H2O + Crotonyl-CoA  (cytosol)
   KEGG R03027; MetaNetX MNXR107898

13. rxn03874, EC 4.2.1.55
   H+ + H2O + Crotonyl-CoA <=> 3-Hydroxybutanoyl-CoA  (cytosol)
   KEGG R05595; MetaNetX MNXR109706

14. rxn02260, EC 3.1.2.4
   H2O + 3-Hydroxypropanoyl-CoA => 2 H+ + CoA + Hydracrylic acid  (cytosol)
   KEGG R03157; MetaNetX MNXR107991

15. rxn02261, EC 3.1.2.4
   H2O + 3-Hydroxypropanoyl-CoA => 2 H+ + CoA + Hydracrylic acid  (cytosol)
   KEGG R03158; MetaNetX MNXR94900

16. 2-methyl-branched-chain-acyl-CoA:NAD+ 2-oxidoreductase, EC 1.3.8.5, 1.3.1.52
   H+ + NADH + Tiglyl-CoA => NAD + 2-Methylbutyryl-CoA  (cytosol)
   Genes: NZ_CP016211_1_11441501_11442628 or NZ_CP016211_1_14079066_14080217

17. 3-Hydroxy-2-methylpropanoyl-CoA hydrolase, EC 3.1.2.4
   H2O + 3-Hydroxyisobutyryl-CoA => 2 H+ + CoA + 3-Hydroxyisobutyrate  (cytosol)
   KEGG R03352; MetaNetX MNXR108112

18. (S)-3-Hydroxyisobutyryl-CoA hydrolase, EC 3.1.2.4
   H2O + (S)-3-Hydroxyisobutyryl-CoA => H+ + CoA + 3-Hydroxyisobutyrate  (cytosol)

19. 3-Hydroxy-2-methylpropanoyl-CoA hydrolase, EC 3.1.2.4
   H2O + 3-Hydroxyisobutyryl-CoA => 2 H+ + CoA + (2R)-3-hydroxy-2-methylpropanoate  (cytosol)

20. 3-Hydroxy-2-methylpropanoate:NAD+ oxidoreductase, EC 1.1.1.35
   NAD + (2R)-3-hydroxy-2-methylpropanoate <=> H+ + NADH + (2S)-2-methyl-3-oxopropanoate  (cytosol)
   Genes: NZ_CP016211_1_11580693_11578555 or NZ_CP016211_1_3588381_3586222

21. (S)-Methylmalonate semialdehyde:NAD+ oxidoreductase (CoA-propanoylating), EC 1.2.1.27
   NAD + CoA + (2S)-2-methyl-3-oxopropanoate => CO2 + NADH + Propionyl-CoA  (cytosol)
   Genes: NZ_CP016211_1_14442815_14441388 or NZ_CP016211_1_15299171_15297720 or NZ_CP016211_1_3995247_3993802

Genes: NZ_CP016211_1_14442815_14441388, NZ_CP016211_1_15299171_15297720, NZ_CP016211_1_3995247_3993802, NZ_CP016211_1_259446_260399, NZ_CP016211_1_260773_261744, NZ_CP016211_1_3403558_3402611, NZ_CP016211_1_11441501_11442628, NZ_CP016211_1_14079066_14080217, NZ_CP016211_1_11580693_11578555, NZ_CP016211_1_3588381_3586222

Subsystem: L-valine degradation I